Starch and sucrose metabolism - Plantactinospora sp. BB1
KEGG pathway plat00500
Organism: Plantactinospora sp. BB1 (Prokaryotes > Bacteria > Actinomycetota > Plantactinospora)
Derived from the reference map by orthology, which does not show that the pathway is active here.
Class: Metabolism > Carbohydrate metabolism

## Glycogen biosynthesis, glucose-1P => glycogen/starch (module M00854, complete in this genome)
1) D-Glucose 1-phosphate => UDP-glucose. UTP + D-Glucose 1-phosphate <=> Diphosphate + UDP-glucose (R00289, EC 2.7.7.9). Catalysed by UTP--glucose-1-phosphate uridylyltransferase: C6W10_09230.
2) UDP-glucose => Amylose. UDP-glucose + Amylose <=> UDP + Amylose (R00292, EC 2.4.1.11). Catalysed by glycogen synthase: C6W10_06430, C6W10_06435, C6W10_30910, C6W10_33040.
3) From the substrate of step 1: D-Glucose 1-phosphate => ADP-glucose. ATP + D-Glucose 1-phosphate <=> Diphosphate + ADP-glucose (R00948, EC 2.7.7.27). Catalysed by glucose-1-phosphate adenylyltransferase: glgC (C6W10_06335).
4) ADP-glucose => Amylose. Reaction R02421. No gene is listed for this step.
5) Amylose <=> Starch (R02110, EC 2.4.1.18). Catalysed by 1,4-alpha-glucan branching enzyme: C6W10_06360.

## Further reactions
- D-Glucose 1-phosphate <=> D-Glucose 6-phosphate (R08639, EC 5.4.2.2). Catalysed by phosphoglucomutase: C6W10_06330.
- D-Glucose => D-Glucose 6-phosphate. ATP + D-Glucose <=> ADP + D-Glucose 6-phosphate (R00299, EC 2.7.1.2). Catalysed by glucokinase: C6W10_05420, C6W10_07930, C6W10_11795, C6W10_13665, C6W10_26720.
- D-Glucose 6-phosphate <=> D-Fructose 6-phosphate (R00771, EC 5.3.1.9). Catalysed by glucose-6-phosphate isomerase: C6W10_33615; glucose-6-phosphate isomerase, archaeal: C6W10_35555.
- UDP-glucose + D-Glucose 6-phosphate => alpha,alpha'-Trehalose 6-phosphate. UDP-glucose + alpha-D-Glucose 6-phosphate <=> UDP + alpha,alpha'-Trehalose 6-phosphate (R02737, EC 2.4.1.15). Catalysed by trehalose 6-phosphate synthase: C6W10_26690, C6W10_35385.
- alpha,alpha'-Trehalose 6-phosphate => alpha,alpha-Trehalose. alpha,alpha'-Trehalose 6-phosphate + H2O <=> alpha,alpha-Trehalose + Orthophosphate (R02778, EC 3.1.3.12). Catalysed by trehalose 6-phosphate phosphatase: otsB (C6W10_09930).
- D-Glucose 1-phosphate + ADP-glucose => alpha-Maltose 1-phosphate. ADP-glucose + D-Glucose 1-phosphate <=> ADP + alpha-Maltose 1-phosphate (R11530, EC 2.4.1.342). Catalysed by alpha-maltose-1-phosphate synthase: C6W10_06350.
- alpha-Maltose 1-phosphate => Amylose. alpha-Maltose 1-phosphate + Amylose(n) <=> Orthophosphate + Amylose(n+2) (R09994, EC 2.4.99.16). Catalysed by starch synthase (maltosyl-transferring): C6W10_06355.
- Cellulose => Cellobiose. Cellulose + H2O <=> Cellulose + Cellobiose (R02886, EC 3.2.1.91). Catalysed by cellulose 1,4-beta-cellobiosidase: C6W10_02380, C6W10_22700, C6W10_23810, C6W10_30470.
- Cellobiose => D-Glucose. Cellobiose + H2O <=> 2 D-Glucose (R00306, EC 3.2.1.21). Catalysed by beta-glucosidase: C6W10_15570, C6W10_25545, C6W10_25675, C6W10_32505, C6W10_35065; beta-glucosidase: C6W10_05785, C6W10_15520, C6W10_31560.
- Cellulose => Cellodextrin. Cellulose + H2O <=> Cellulose + Cellodextrin (R11307, EC 3.2.1.4). Catalysed by endoglucanase: C6W10_11910, C6W10_15555, C6W10_16675, C6W10_16940, C6W10_25345, C6W10_26705, C6W10_32725, C6W10_32915.
- Cellodextrin => Cellobiose + D-Glucose. Cellodextrin + (n-2) H2O <=> (n-2) D-Glucose + Cellobiose (R02887, EC 3.2.1.21). Catalysed by beta-glucosidase: C6W10_15570, C6W10_25545, C6W10_25675, C6W10_32505, C6W10_35065; beta-glucosidase: C6W10_05785, C6W10_15520, C6W10_31560.
- Cellodextrin <=> Cellobiose (R11308, EC 3.2.1.4, 3.2.1.91). Catalysed by endoglucanase: C6W10_11910, C6W10_15555, C6W10_16675, C6W10_16940, C6W10_25345, C6W10_26705, C6W10_32725, C6W10_32915; cellulose 1,4-beta-cellobiosidase: C6W10_02380, C6W10_22700, C6W10_23810, C6W10_30470.
- Starch <=> Dextrin + Maltose (R02112, EC 3.2.1.1). Catalysed by alpha-amylase: C6W10_27575; maltose alpha-D-glucosyltransferase / alpha-amylase: C6W10_11100.
- Maltose => D-Glucose. Maltose + H2O <=> 2 D-Glucose (R00028, EC 3.2.1.20). Catalysed by alpha-glucosidase: C6W10_09540, C6W10_09565, C6W10_22525, C6W10_31260.
- Maltose <=> alpha,alpha-Trehalose (R01557, EC 5.4.99.16). Catalysed by maltose alpha-D-glucosyltransferase / alpha-amylase: C6W10_11100.
- Maltodextrin => Maltose. Maltodextrin + H2O <=> Maltose (R11262, EC 3.2.1.1). Catalysed by alpha-amylase: C6W10_27575; maltose alpha-D-glucosyltransferase / alpha-amylase: C6W10_11100.
- Sucrose => D-Glucose + D-Fructose. Sucrose + H2O <=> D-Fructose + D-Glucose (R00801, EC 3.2.1.20). Catalysed by alpha-glucosidase: C6W10_09540, C6W10_09565, C6W10_22525, C6W10_31260.
- D-Fructose => D-Fructose 6-phosphate. ATP + D-Fructose <=> ADP + D-Fructose 6-phosphate (R00760, EC 2.7.1.4). Catalysed by fructokinase: C6W10_33290.
- beta-D-Glucoside => D-Glucose. beta-D-Glucoside + H2O <=> D-Glucose + ROH (R03527, EC 3.2.1.21). Catalysed by beta-glucosidase: C6W10_15570, C6W10_25545, C6W10_25675, C6W10_32505, C6W10_35065; beta-glucosidase: C6W10_05785, C6W10_15520, C6W10_31560.

## Compounds on the reference map, across all species
UDP-glucose; D-Glucose; D-Fructose 6-phosphate; Sucrose; D-Glucose 6-phosphate; D-Fructose; D-Glucose 1-phosphate; Cellobiose; Maltose; Isomaltose; Starch; Dextran; GDP-glucose; ADP-glucose; CDP-glucose; beta-D-Glucose 1-phosphate; alpha,alpha'-Trehalose 6-phosphate; Amylose; Dextrin; Cellulose; beta-D-Glucoside; 1,3-beta-D-Glucan; Cyclomaltodextrin; alpha,alpha-Trehalose; alpha-D-Glucose 1,6-bisphosphate; Levanbiose; Cellodextrin; Maltodextrin; Sucrose 6'-phosphate; Maltose 6'-phosphate; (2,1-beta-D-Fructosyl)n; 6-Phospho-beta-D-glucosyl-(1,4)-D-glucose; 3-Ketosucrose; Levan; 1-alpha-D-[(1->4)-alpha-D-Glucosyl](n-1)-alpha-D-glucopyranoside; Sucrose 6-phosphate; alpha-Maltose 1-phosphate

## Modules complete in this genome
- Glycogen biosynthesis, glucose-1P => glycogen/starch (M00854)

## Related pathways
- Glycolysis / Gluconeogenesis; Mycolic acid biosynthesis; Amino sugar and nucleotide sugar metabolism
